UMP biosynthesis via de novo pathway in Globicatella sulfidifaciens DSM 15739

Class: Pyrimidine metabolism. Proteins placed by automatic annotation (unreviewed entries).

Sub-pathway: UMP from orotate
Step 1 of 2: orotate phosphoribosyltransferase (EC 2.4.2.10). Genes: pyrE (SAMN02746011_01587, A0A1T4MZH4)
  orotidine 5'-phosphate + diphosphate = orotate + 5-phospho-alpha-D-ribose 1-diphosphate [RHEA:10380]
Step 2 of 2: orotidine-5'-phosphate decarboxylase (EC 4.1.1.23). Genes: pyrF (SAMN02746011_01586, A0A1T4MZD9)
  orotidine 5'-phosphate + H(+) = UMP + CO2 [RHEA:11596]

Not placed at a step:
Member: dihydroorotate oxidase (fumarate) (EC 1.3.98.1). Genes: pyrD (SAMN02746011_00202, A0A1T4JMP8)
  (S)-dihydroorotate + fumarate = orotate + succinate [RHEA:30059]
  (S)-dihydroorotate + A = orotate + AH2 [RHEA:18073]
